SLITRK3
Organism: Bos taurus

Ligands in cell-cell communication lists:
1. PTPRD: listed by ConnectomeDB2025; inferred from the human pair; PMID 23345436
2. PTPRS: listed by ConnectomeDB2025; inferred from the human pair; PMID 23345436